Nitrogen metabolism in Catenibacterium sp. CAG:290 (metagenomic species pangenome msp_0281)
Subsystem of Gut microbiome atlas model msp_0281, a genome-scale metabolic model of Catenibacterium sp. CAG:290 (metagenomic species pangenome msp_0281). It holds 3 reactions.
The model file names no subsystems; reactions are grouped by the subsystem or pathway that their identifiers have in BiGG, VMH, KEGG or MetaCyc, so a group may be only a fragment of its pathway.

reaction | equation | compartment | EC | gene rule | PMID
ATP:carbamate phosphotransferase | ADP + Carbamoylphosphate → ATP + H+ + Carbamate | cytosol | 2.7.2.2 | - | -
reduced ferredoxin:dinitrogen oxidoreductase (ATP-hydrolysing) | 16 H2O + 16 ATP + N2 + 8 Reducedferredoxin ⇌ 16 ADP + 16 Phosphate + 2 NH3 + 6 H+ + 8 Oxidizedferredoxin + H2 | cytosol | 1.18.6.1 | - | -
ethylnitronate:oxygen 2-oxidoreductase (nitrite-forming) | O2 + FMNH2 + Ethylnitronate → H2O + FMN + Acetaldehyde + Nitrite | cytosol | 1.13.12.16 | - | -